A KEGG organism pathway
Organism: Erwinia pyri (Prokaryotes > Bacteria > Enterobacteria > Erwinia)
The steps and any description are KEGG's general ones. This genome's genes are matched to them by orthology.

## Genes
* Q3V30_02235: 16S ribosomal RNA [K01977]
* Q3V30_05175: 16S ribosomal RNA [K01977]
* Q3V30_17125: 16S ribosomal RNA [K01977]
* Q3V30_19840: 16S ribosomal RNA [K01977]
* Q3V30_20030: 16S ribosomal RNA [K01977]
* Q3V30_20460: 16S ribosomal RNA [K01977]
* Q3V30_21185: 16S ribosomal RNA [K01977]
* Q3V30_02250: 23S ribosomal RNA [K01980]
* Q3V30_05185: 23S ribosomal RNA [K01980]
* Q3V30_17110: 23S ribosomal RNA [K01980]
* Q3V30_19830: 23S ribosomal RNA [K01980]
* Q3V30_20020: 23S ribosomal RNA [K01980]
* Q3V30_20445: 23S ribosomal RNA [K01980]
* Q3V30_21175: 23S ribosomal RNA [K01980]
* rrf (Q3V30_02255): (GenBank) 5S ribosomal RNA [K01985]
* rrf (Q3V30_05190): (GenBank) 5S ribosomal RNA [K01985]
* rrf (Q3V30_17105): (GenBank) 5S ribosomal RNA [K01985]
* rrf (Q3V30_19815): (GenBank) 5S ribosomal RNA [K01985]
* rrf (Q3V30_19825): (GenBank) 5S ribosomal RNA [K01985]
* rrf (Q3V30_20015): (GenBank) 5S ribosomal RNA [K01985]
* rrf (Q3V30_20440): (GenBank) 5S ribosomal RNA [K01985]
* rrf (Q3V30_21170): (GenBank) 5S ribosomal RNA [K01985]
* rpsA (Q3V30_14035): (GenBank) 30S ribosomal protein S1 [K02945]
* rpsB (Q3V30_17295): (GenBank) 30S ribosomal protein S2 [K02967]
* rpsC (Q3V30_02035): (GenBank) 30S ribosomal protein S3 [K02982]
* rpsD (Q3V30_02125): (GenBank) 30S ribosomal protein S4 [K02986]
* rpsE (Q3V30_02090): (GenBank) 30S ribosomal protein S5 [K02988]
* rpsF (Q3V30_18770): (GenBank) 30S ribosomal protein S6 [K02990]
* rpsG (Q3V30_01975): (GenBank) 30S ribosomal protein S7 [K02992]
* rpsH (Q3V30_02075): (GenBank) 30S ribosomal protein S8 [K02994]
* rpsI (Q3V30_02465): (GenBank) 30S ribosomal protein S9 [K02996]
* rpsJ (Q3V30_02000): (GenBank) 30S ribosomal protein S10 [K02946]
* rpsK (Q3V30_02120): (GenBank) 30S ribosomal protein S11 [K02948]
* rpsL (Q3V30_01970): (GenBank) 30S ribosomal protein S12 [K02950]
* rpsM (Q3V30_02115): (GenBank) 30S ribosomal protein S13 [K02952]
* rpsN (Q3V30_02070): (GenBank) 30S ribosomal protein S14 [K02954]
* rpsO (Q3V30_02705): (GenBank) 30S ribosomal protein S15 [K02956]
* rpsP (Q3V30_05095): (GenBank) 30S ribosomal protein S16 [K02959]
* rpsQ (Q3V30_02050): (GenBank) 30S ribosomal protein S17 [K02961]
* rpsR (Q3V30_18760): (GenBank) 30S ribosomal protein S18 [K02963]
* rpsS (Q3V30_02025): (GenBank) 30S ribosomal protein S19 [K02965]
* rpsT (Q3V30_17965): (GenBank) 30S ribosomal protein S20 [K02968]
* rpsU (Q3V30_03220): (GenBank) 30S ribosomal protein S21 [K02970]
* rplA (Q3V30_19955): (GenBank) 50S ribosomal protein L1 [K02863]
* rplB (Q3V30_02020): (GenBank) 50S ribosomal protein L2 [K02886]
* rplC (Q3V30_02005): (GenBank) 50S ribosomal protein L3 [K02906]
* rplD (Q3V30_02010): (GenBank) 50S ribosomal protein L4 [K02926]
* rplE (Q3V30_02065): (GenBank) 50S ribosomal protein L5 [K02931]
* rplF (Q3V30_02080): (GenBank) 50S ribosomal protein L6 [K02933]
* rplI (Q3V30_18755): (GenBank) 50S ribosomal protein L9 [K02939]
* rplJ (Q3V30_19950): (GenBank) 50S ribosomal protein L10 [K02864]
* rplK (Q3V30_19960): (GenBank) 50S ribosomal protein L11 [K02867]
* rplL (Q3V30_19945): (GenBank) 50S ribosomal protein L7/L12 [K02935]
* rplM (Q3V30_02460): (GenBank) 50S ribosomal protein L13 [K02871]
* rplN (Q3V30_02055): (GenBank) 50S ribosomal protein L14 [K02874]
* rplO (Q3V30_02100): (GenBank) 50S ribosomal protein L15 [K02876]
* rplP (Q3V30_02040): (GenBank) 50S ribosomal protein L16 [K02878]
* rplQ (Q3V30_02135): (GenBank) 50S ribosomal protein L17 [K02879]
* rplR (Q3V30_02085): (GenBank) 50S ribosomal protein L18 [K02881]
* rplS (Q3V30_05110): (GenBank) 50S ribosomal protein L19 [K02884]
* rplT (Q3V30_09145): (GenBank) 50S ribosomal protein L20 [K02887]
* rplU (Q3V30_02605): (GenBank) 50S ribosomal protein L21 [K02888]
* rplV (Q3V30_02030): (GenBank) 50S ribosomal protein L22 [K02890]
* rplW (Q3V30_02015): (GenBank) 50S ribosomal protein L23 [K02892]
* rplX (Q3V30_02060): (GenBank) 50S ribosomal protein L24 [K02895]
* rplY (Q3V30_06945): (GenBank) 50S ribosomal protein L25 [K02897]
* rpmA (Q3V30_02610): (GenBank) 50S ribosomal protein L27 [K02899]
* rpmB (Q3V30_20975): (GenBank) 50S ribosomal protein L28 [K02902]
* rpmC (Q3V30_02045): (GenBank) 50S ribosomal protein L29 [K02904]
* rpmD (Q3V30_02095): (GenBank) 50S ribosomal protein L30 [K02907]
* Q3V30_16120: type
* rpmE (Q3V30_20555): (GenBank) 50S ribosomal protein L31 [K02909]
* rpmF (Q3V30_08215): (GenBank) 50S ribosomal protein L32 [K02911]
* rpmG (Q3V30_20970): (GenBank) 50S ribosomal protein L33 [K02913]
* rpmH (Q3V30_21420): (GenBank) 50S ribosomal protein L34 [K02914]
* rpmI (Q3V30_09140): (GenBank) 50S ribosomal protein L35 [K02916]
* rpmJ (Q3V30_02110): (GenBank) 50S ribosomal protein L36 [K02919]
* ykgO (Q3V30_16125): (GenBank) type [K02919]

This pathway is Ribosome - Erwinia pyri.
KEGG pathway epi03010
Class: Genetic Information Processing > Translation
